A KEGG organism pathway
Organism: Fictibacillus arsenicus (Prokaryotes > Bacteria > Bacilli > Fictibacillus)
The steps and any description are KEGG's general ones. This genome's genes are matched to them by orthology.

## Reactions
- Cephalosporin C => Deacetylcephalosporin C. Cephalosporin C + H2O <=> Deacetylcephalosporin C + Acetate (R03062, EC 3.1.1.41). Catalysed by cephalosporin-C deacetylase: ABE41_017465, ABE41_017480.
- Penicillin => 6-Aminopenicillanate. Penicillin + H2O <=> Carboxylate + 6-Aminopenicillanate (R02170, EC 3.5.1.11). Catalysed by penicillin G amidase: ABE41_004375.

## Other genes on the map
- ABE41_015695: class

The pathway described above: Penicillin and cephalosporin biosynthesis - Fictibacillus arsenicus
KEGG pathway far00311
Class: Metabolism > Biosynthesis of other secondary metabolites
